Organism: Advenella mimigardefordensis DPN7. Proteins placed by automatic annotation (unreviewed entries).

Sub-pathway: protoheme from protoporphyrin-IX
Step 1 of 1: protoporphyrin ferrochelatase (EC 4.98.1.1); coproporphyrin ferrochelatase (EC 4.99.1.9). Genes: hemH (MIM_c11530, W0P8T5)
  heme b + 2 H(+) = protoporphyrin IX + Fe(2+) [RHEA:22584]
  Fe-coproporphyrin III + 2 H(+) = coproporphyrin III + Fe(2+) [RHEA:49572]

Not placed at a step:
Other members. Genes: MIM_c18350 (W0PF55)

Pathway: protoheme biosynthesis (porphyrin-containing compound metabolism) in Advenella mimigardefordensis DPN7.
